L-phenylalanine biosynthesis in Rufibacter hautae

Class: Amino-acid biosynthesis. Proteins placed by automatic annotation (unreviewed entries).

Sub-pathway: phenylpyruvate from prephenate
Step 1 of 1: prephenate dehydratase (EC 4.2.1.51). Genes: FOA19_14185 (A0A5B6TE00)
  prephenate + H(+) = 3-phenylpyruvate + CO2 + H2O [RHEA:21648]
